Histidine biosynthesis in Humibacter BT305

Genome GCA_003347035.1 (Actinomycetota); 10 of 11 orthologous groups present.

- PrsA, Phosphoribosylpyrophosphate synthetase (COG0462; EC 2.7.6.1): DVJ78_14905 (AXH36531.1, 325 aa)
- HisG, ATP phosphoribosyltransferase (COG0040; EC 2.4.2.17): DVJ78_11570 (AXH35962.1, 279 aa)
- HisI2, Phosphoribosyl-ATP pyrophosphohydrolase (COG0140; EC 3.6.1.31): DVJ78_11565 (AXH35961.1, 87 aa)
- HisI1, Phosphoribosyl-AMP cyclohydrolase (COG0139; EC 3.5.4.19): DVJ78_11580 (AXH35964.1, 123 aa)
- HisA, Phosphoribosylformimino-5-aminoimidazole carboxamide ribonucleotide (ProFAR) isomerase (COG0106; EC 5.3.1.16): DVJ78_14020 (AXH36385.1, 248 aa)
- HisF, Imidazole glycerol-phosphate, synthase subunit (COG0107; EC 4.3.2.10): DVJ78_11575 (AXH35963.1, 253 aa)
- HisH, Imidazole glycerol-phosphate synthase, glutamine amidotransferase subunit (COG0118; EC 4.3.2.10): DVJ78_14025 (AXH36386.1, 212 aa)
- HisB2, Imidazole glycerol-phosphate dehydratase (COG0131; EC 4.2.1.19): DVJ78_14030 (AXH37362.1, 202 aa)
- HIS2, Histidinol phosphatase, PHP family (COG1387; EC 3.1.3.15): DVJ78_17040 (AXH37434.1, 340 aa)
- HisD, Histidinol dehydrogenase (COG0141; EC 1.1.1.23): DVJ78_12880 (AXH36196.1, 436 aa)
Not found in this genome: HisB1/GmhB (COG0241)
